Organism: Ceratophyllum demersum
Source: MapMan bin assignment (PLAZA 5.0)

Genes assigned to this bin (2):
- CDE04G0696
- CDE06G1451

MapMan bin: RNA biosynthesis > RNA polymerase II-dependent transcription > transcription initiation > TATA box-binding protein (TBP) regulation > NC2 regulator heterodimer > component beta
Identifier: 15.3.3.6.1.2
Parent bin: RNA biosynthesis > RNA polymerase II-dependent transcription > transcription initiation > TATA box-binding protein (TBP) regulation > NC2 regulator heterodimer
